Pathway: Taurine and hypotaurine metabolism - Corynebacterium xerosis
KEGG pathway cxe00430
Organism: Corynebacterium xerosis (Prokaryotes > Bacteria > Actinomycetota > Corynebacterium)
Projected from a reference pathway through KEGG orthologs, so not all of it need apply to this organism.
Class: Metabolism > Metabolism of other amino acids

Phosphate acetyltransferase-acetate kinase pathway, acetyl-CoA => acetate (module M00579, complete in this genome)
1) Acetyl-CoA <=> Acetyl phosphate. Acetyl-CoA + Orthophosphate <=> CoA + Acetyl phosphate (R00230, EC 2.3.1.8). Catalysed by phosphate acetyltransferase: FOB82_04430.
2) Acetyl phosphate <=> Acetate. ATP + Acetate <=> ADP + Acetyl phosphate (R00315, EC 2.7.2.1). Catalysed by acetate kinase: FOB82_04425.

Further reactions
  L-Alanine <=> Pyruvate. L-Alanine + NAD+ + H2O <=> Pyruvate + Ammonia + NADH + H+ (R00396, EC 1.4.1.1). Catalysed by alanine dehydrogenase: ald (FOB82_04015).

Compounds on the reference map, across all species
Pyruvate; Acetyl-CoA; L-Glutamate; 2-Oxoglutarate; Acetate; L-Alanine; Acetaldehyde; Sulfite; L-Cysteine; Acetyl phosphate; Taurine; L-Cysteate; Hypotaurine; Sulfoacetaldehyde; 3-Sulfino-L-alanine; Cysteamine; Taurocyamine; N-Phosphotaurocyamine; Taurocholate; 2-Hydroxyethanesulfonate; 5-L-Glutamyl-taurine; Aminoacetaldehyde; Sulfoacetate; Sulfoacetyl-CoA

Modules complete in this genome
  Phosphate acetyltransferase-acetate kinase pathway, acetyl-CoA => acetate (M00579)

Related pathways
  Cysteine and methionine metabolism; Cyanoamino acid metabolism; Glutathione metabolism; Pyruvate metabolism; Sulfur metabolism
